Organism: Psychrobacter luti. Proteins placed by automatic annotation (unreviewed entries).

Member: lipid IVA 3-deoxy-D-manno-octulosonic acid transferase (EC 2.4.99.12). Genes: FHS24_001811 (A0A839TGZ7)
  lipid IVA (E. coli) + CMP-3-deoxy-beta-D-manno-octulosonate = alpha-Kdo-(2->6)-lipid IVA (E. coli) + CMP + H(+) [RHEA:28066]

Pathway: LPS core biosynthesis (bacterial outer membrane biogenesis) in Psychrobacter luti.
